Adenosylcobalamin biosynthesis in Mycobacterium palustre

Class: Cofactor biosynthesis. Proteins placed by automatic annotation (unreviewed entries).

Sub-pathway: cob(II)yrinate a,c-diamide from precorrin-2 (aerobic route)
Step 9 of 10: hydrogenobyrinic acid a,c-diamide synthase (glutamine-hydrolyzing) (EC 6.3.5.9). Genes: cobB (AWC19_24125, A0A1X2A0Y9)
  hydrogenobyrinate + 2 L-glutamine + 2 ATP + 2 H2O = hydrogenobyrinate a,c-diamide + 2 L-glutamate + 2 ADP + 2 phosphate + 2 H(+) [RHEA:12544]

Sub-pathway: adenosylcobalamin from cob(II)yrinate a,c-diamide
Step 2 of 7: corrinoid adenosyltransferase (EC 2.5.1.17). Genes: AWC19_21910 (A0A1X1Z0I1)
  2 cob(II)yrinate a,c diamide + reduced [electron-transfer flavoprotein] + 2 ATP = 2 adenosylcob(III)yrinate a,c-diamide + 2 triphosphate + oxidized [electron-transfer flavoprotein] + 3 H(+) [RHEA:11528]
  2 cob(II)alamin + reduced [electron-transfer flavoprotein] + 2 ATP = 2 adenosylcob(III)alamin + 2 triphosphate + oxidized [electron-transfer flavoprotein] + 3 H(+) [RHEA:28671]
Step 5 of 7: adenosylcobinamide-phosphate guanylyltransferase (EC 2.7.7.62); adenosylcobinamide kinase (EC 2.7.1.156). Genes: AWC19_05780 (A0A1X1ZRJ2)
  adenosylcob(III)inamide phosphate + GTP + H(+) = adenosylcob(III)inamide-GDP + diphosphate [RHEA:22712]
  adenosylcob(III)inamide + GTP = adenosylcob(III)inamide phosphate + GDP + H(+) [RHEA:15765]
  adenosylcob(III)inamide + ATP = adenosylcob(III)inamide phosphate + ADP + H(+) [RHEA:15769]
Step 7 of 7: adenosylcobinamide-GDP ribazoletransferase (EC 2.7.8.26). Genes: cobS (AWC19_05790, A0A1X1ZRF3)
  alpha-ribazole 5'-phosphate + adenosylcob(III)inamide-GDP = adenosylcob(III)alamin 5'-phosphate + GMP + H(+) [RHEA:23560]
  alpha-ribazole + adenosylcob(III)inamide-GDP = adenosylcob(III)alamin + GMP + H(+) [RHEA:16049]

Not placed at a step:
Other members. Genes: cobD (AWC19_03255, A0A1X1ZTK2), cobQ (AWC19_23985, A0A1X2A0J0), AWC19_23200 (A0A1X2A1E5), AWC19_23205 (A0A1X2A1H2), AWC19_23210 (A0A1X2A1Q6), AWC19_23180 (A0A1X2A1X3), AWC19_23175 (A0A1X2A2I7)
